Ribosome - Streptomyces rubrolavendulae
KEGG pathway srn03010
Organism: Streptomyces rubrolavendulae (Prokaryotes > Bacteria > Actinomycetota > Streptomyces)
Derived from the reference map by orthology, which does not show that the pathway is active here.
Class: Genetic Information Processing > Translation

## Genes
- A4G23_01189: hypothetical protein [K02945]
- rpsB (A4G23_04168): 30S ribosomal protein S2 [K02967]
- rpsC (A4G23_03374): 30S ribosomal protein S3 [K02982]
- rpsD (A4G23_00748): 30S ribosomal protein S4 [K02986]
- rpsE (A4G23_03385): 30S ribosomal protein S5 [K02988]
- rpsF (A4G23_02765): 30S ribosomal protein S6 [K02990]
- rpsG (A4G23_03346): 30S ribosomal protein S7 [K02992]
- rpsH (A4G23_03382): 30S ribosomal protein S8 [K02994]
- rpsI (A4G23_03401): 30S ribosomal protein S9 [K02996]
- rpsJ (A4G23_03367): 30S ribosomal protein S10 [K02946]
- rpsK (A4G23_03394): 30S ribosomal protein S11 [K02948]
- rpsL (A4G23_03345): 30S ribosomal protein S12 [K02950]
- rpsM_2 (A4G23_03393): 30S ribosomal protein S13 [K02952]
- rpsN (A4G23_03081): 30S ribosomal protein S14 [K02954]
- rpsZ (A4G23_03381): 30S ribosomal protein S14 type Z [K02954]
- rpsO (A4G23_04250): 30S ribosomal protein S15 [K02956]
- rpsP (A4G23_04151): 30S ribosomal protein S16 [K02959]
- rpsQ (A4G23_03377): 30S ribosomal protein S17 [K02961]
- rpsR1 (A4G23_03086): 30S ribosomal protein S18 1 [K02963]
- rpsR (A4G23_02767): 30S ribosomal protein S18 [K02963]
- rpsS (A4G23_03372): 30S ribosomal protein S19 [K02965]
- rpsT (A4G23_01625): 30S ribosomal protein S20 [K02968]
- rplA (A4G23_03317): 50S ribosomal protein L1 [K02863]
- rplB (A4G23_03371): 50S ribosomal protein L2 [K02886]
- rplC (A4G23_03368): 50S ribosomal protein L3 [K02906]
- rplD (A4G23_03369): 50S ribosomal protein L4 [K02926]
- rplE (A4G23_03380): 50S ribosomal protein L5 [K02931]
- rplF (A4G23_03383): 50S ribosomal protein L6 [K02933]
- rplL (A4G23_03320): 50S ribosomal protein L7/L12 [K02935]
- rplI (A4G23_02768): 50S ribosomal protein L9 [K02939]
- rplJ (A4G23_03319): 50S ribosomal protein L10 [K02864]
- rplK (A4G23_03316): 50S ribosomal protein L11 [K02867]
- rplM (A4G23_03400): 50S ribosomal protein L13 [K02871]
- rplN (A4G23_03378): 50S ribosomal protein L14 [K02874]
- rplO (A4G23_03387): 50S ribosomal protein L15 [K02876]
- rplP (A4G23_03375): 50S ribosomal protein L16 [K02878]
- rplQ (A4G23_03396): 50S ribosomal protein L17 [K02879]
- rplR (A4G23_03384): 50S ribosomal protein L18 [K02881]
- rplS (A4G23_04155): 50S ribosomal protein L19 [K02884]
- rplT (A4G23_00841): 50S ribosomal protein L20 [K02887]
- rplU (A4G23_01662): 50S ribosomal protein L21 [K02888]
- rplV (A4G23_03373): 50S ribosomal protein L22 [K02890]
- rplW (A4G23_03370): 50S ribosomal protein L23 [K02892]
- rplX (A4G23_03379): 50S ribosomal protein L24 [K02895]
- rplY (A4G23_02153): 50S ribosomal protein L25 [K02897]
- rpmA (A4G23_01661): 50S ribosomal protein L27 [K02899]
- rpmB_2 (A4G23_04127): 50S ribosomal protein L28 [K02902]
- rpmB_1 (A4G23_03082): 50S ribosomal protein L28 [K02902]
- rpmC (A4G23_03376): 50S ribosomal protein L29 [K02904]
- rpmD (A4G23_03386): 50S ribosomal protein L30 [K02907]
- rpmE2 (A4G23_03084): 50S ribosomal protein L31 type B [K02909]
- rpmE (A4G23_03951): 50S ribosomal protein L31 [K02909]
- rpmF (A4G23_04134): 50S ribosomal protein L32 [K02911]
- A4G23_04512: 50S ribosomal protein L32 [K02911]
- rpmG2_1 (A4G23_03083): 50S ribosomal protein L33 2 [K02913]
- rpmG2_2 (A4G23_03305): 50S ribosomal protein L33 2 [K02913]
- rpmH (A4G23_02740): 50S ribosomal protein L34 [K02914]
- rpmI (A4G23_00842): 50S ribosomal protein L35 [K02916]
- rpmJ (A4G23_03392): 50S ribosomal protein L36 [K02919]
- A4G23_00639: 16S ribosomal RNA [K01977]
- A4G23_02582: 16S ribosomal RNA [K01977]
- A4G23_03157: 16S ribosomal RNA [K01977]
- A4G23_04260: 16S ribosomal RNA [K01977]
- A4G23_02022: 16S ribosomal RNA [K01977]
- A4G23_01020: 16S ribosomal RNA [K01977]
- A4G23_02021: 23S ribosomal RNA [K01980]
- A4G23_00638: 23S ribosomal RNA [K01980]
- A4G23_01019: 23S ribosomal RNA [K01980]
- A4G23_02581: 23S ribosomal RNA [K01980]
- A4G23_03158: 23S ribosomal RNA [K01980]
- A4G23_04261: 23S ribosomal RNA [K01980]
- A4G23_00637: 5S ribosomal RNA [K01985]
- A4G23_01018: 5S ribosomal RNA [K01985]
- A4G23_02020: 5S ribosomal RNA [K01985]
- A4G23_02580: 5S ribosomal RNA [K01985]
- A4G23_04262: 5S ribosomal RNA [K01985]
- A4G23_03159: 5S ribosomal RNA [K01985]
